Fatty acid biosynthesis in Niveomyces insectorum RCEF 264

Class: Lipid metabolism. Proteins placed by automatic annotation (unreviewed entries).

Member: very-long-chain (3R)-3-hydroxyacyl-CoA dehydratase (EC 4.2.1.134). Genes: SPI_02796 (A0A167Y9A9)
  a very-long-chain (3R)-3-hydroxyacyl-CoA = a very-long-chain (2E)-enoyl-CoA + H2O [RHEA:45812]
Member: very-long-chain 3-oxoacyl-CoA reductase (EC 1.1.1.330). Genes: SPI_01064 (A0A167YMV7)
  a very-long-chain (3R)-3-hydroxyacyl-CoA + NADP(+) = a very-long-chain 3-oxoacyl-CoA + NADPH + H(+) [RHEA:48680]
